# Lysine degradation - Malaciobacter marinus
KEGG pathway amar00310
Organism: Malaciobacter marinus (Prokaryotes > Bacteria > Campylobacterota > Malaciobacter)
Projected from a reference pathway through KEGG orthologs, so not all of it need apply to this organism.
Class: Metabolism > Amino acid metabolism

Reactions:
* 5-Oxopentanoate <=> Glutarate. 5-Oxopentanoate + NAD+ + H2O <=> Glutarate + NADH + H+ (R02401, EC 1.2.1.20). Catalysed by succinate-semialdehyde dehydrogenase / glutarate-semialdehyde dehydrogenase: gabD (AMRN_1666).
* (S)-2-Hydroxyglutarate => 2-Oxoglutarate. (S)-2-Hydroxyglutarate + Quinone <=> 2-Oxoglutarate + Hydroquinone (R12217, EC 1.1.5.13). Catalysed by (S)-2-hydroxyglutarate dehydrogenase: AMRN_0487.
* Enzyme N6-(dihydrolipoyl)lysine => Enzyme N6-(lipoyl)lysine. Enzyme N6-(dihydrolipoyl)lysine + NAD+ <=> Enzyme N6-(lipoyl)lysine + NADH + H+ (R07618, EC 1.8.1.4). Catalysed by dihydrolipoyl dehydrogenase: lpdA (AMRN_1747).
* D-Lysine <=> 6-Amino-2-oxohexanoate. D-Lysine + 2-Oxo acid <=> 6-Amino-2-oxohexanoate + D-Amino acid (R02851, EC 2.6.1.21). Catalysed by D-alanine transaminase: AMRN_1562.
